MapMan bin: Nucleotide metabolism > purines > catabolism > ureidoglycine aminohydrolase
Species: Trochodendron aralioides
Database: MapMan bin assignment (PLAZA 5.0)
Identifier: 6.1.5.9
Parent bin: Nucleotide metabolism > purines > catabolism

Genes assigned to this bin (1):
- TAR636G1440
